KEGG_4-HYDROXY-TETRAHYDRODIPICOLINATE_SYNTHASE
Populus trichocarpa, PlantGSEA

4-hydroxy-tetrahydrodipicolinate synthase

Genes (2):
- Potri.002G149500
- Potri.014G071100
